NANS
Organism: Homo sapiens
Evidence: text mining, prediction, high-throughput screens or automatic expansion of pathway diagrams; not curated as such by hand
Identifier: Q9NR45
Protein name: N-acetylneuraminate-9-phosphate synthase

Text-mined or predicted regulation:
Transcription factors without a cited paper, each regulates transcription of NANS: ATF1 [RegNetwork, TRED, DoRothEA confidence D]; CTCF, FOS, HNF4A, STAT1, TFAP2C [PAZAR, DoRothEA confidence D]; E2F5, IRF9, NFYB, SOX9, ZBTB33 [ReMap, DoRothEA confidence D]; EGR1 [HOCOMOCO, PAZAR, DoRothEA confidence C]